Zosma25g00360 targets (part 2 of 2)
Zostera marina, PlantRegMap

Method: promoter scan with the factor's binding motif, no further support

Genes with the motif in their promoter, continued:
Zosma2g01220, Zosma2g01280, Zosma2g01360, Zosma2g01370, Zosma2g01450, Zosma2g01550, Zosma2g01590, Zosma2g01680, Zosma2g01750, Zosma2g01790, Zosma2g01810, Zosma2g01910, Zosma2g01980, Zosma2g01990, Zosma2g02030, Zosma2g02060, Zosma2g02080, Zosma2g02100, Zosma2g02260, Zosma2g02270, Zosma2g02360, Zosma2g02410, Zosma2g02420, Zosma2g02460, Zosma2g02470,
Zosma2g02600, Zosma2g02630, Zosma2g02690, Zosma2g02720, Zosma2g02770, Zosma2g02780, Zosma2g02790, Zosma2g02830, Zosma2g02880, Zosma2g03230, Zosma2g03240, Zosma2g03310, Zosma2g03320, Zosma2g03340, Zosma2g03570, Zosma301g00020, Zosma302g00020, Zosma303g00020, Zosma303g00040, Zosma303g00050, Zosma303g00080, Zosma303g00090, Zosma303g00110, Zosma303g00120, Zosma303g00140,
Zosma303g00150, Zosma303g00190, Zosma304g00030, Zosma304g00110, Zosma306g00140, Zosma306g00170, Zosma306g00220, Zosma307g00030, Zosma307g00070, Zosma307g00120, Zosma307g00130, Zosma307g00180, Zosma307g00190, Zosma307g00280, Zosma30g00060, Zosma30g00120, Zosma30g00140, Zosma30g00160, Zosma30g00170, Zosma30g00180, Zosma30g00220, Zosma30g00270, Zosma30g00280, Zosma30g00300, Zosma30g00360,
Zosma30g00370, Zosma30g00460, Zosma30g00470, Zosma30g00480, Zosma30g00500, Zosma30g00530, Zosma30g00560, Zosma30g00580, Zosma30g00700, Zosma30g00740, Zosma30g00790, Zosma30g00820, Zosma30g00840, Zosma30g00870, Zosma30g00880, Zosma30g00980, Zosma30g01040, Zosma30g01050, Zosma30g01100, Zosma30g01230, Zosma310g00050, Zosma310g00100, Zosma310g00110, Zosma310g00130, Zosma310g00160,
Zosma310g00170, Zosma310g00210, Zosma310g00220, Zosma312g00030, Zosma313g00020, Zosma313g00030, Zosma313g00040, Zosma313g00150, Zosma313g00310, Zosma314g00090, Zosma314g00100, Zosma314g00110, Zosma315g00020, Zosma315g00040, Zosma317g00100, Zosma317g00150, Zosma317g00160, Zosma317g00310, Zosma318g00120, Zosma319g00050, Zosma31g00040, Zosma31g00100, Zosma31g00230, Zosma31g00600, Zosma31g00770,
Zosma31g00800, Zosma31g00870, Zosma31g00960, Zosma31g01030, Zosma31g01040, Zosma31g01070, Zosma31g01120, Zosma31g01130, Zosma31g01240, Zosma31g01330, Zosma31g01340, Zosma31g01350, Zosma31g01430, Zosma31g01510, Zosma320g00040, Zosma320g00070, Zosma320g00100, Zosma320g00110, Zosma323g00010, Zosma323g00050, Zosma323g00100, Zosma323g00130, Zosma323g00140, Zosma323g00150, Zosma323g00190,
Zosma323g00200, Zosma324g00080, Zosma324g00180, Zosma324g00190, Zosma324g00240, Zosma327g00040, Zosma327g00050, Zosma327g00060, Zosma32g00040, Zosma32g00190, Zosma32g00200, Zosma32g00210, Zosma32g00240, Zosma32g00340, Zosma32g00460, Zosma32g00490, Zosma32g00590, Zosma32g00620, Zosma32g00700, Zosma32g00820, Zosma32g00930, Zosma32g00950, Zosma32g00970, Zosma32g01000, Zosma330g00010,
Zosma330g00070, Zosma330g00080, Zosma330g00090, Zosma330g00140, Zosma331g00030, Zosma331g00100, Zosma334g00040, Zosma335g00030, Zosma338g00090, Zosma338g00190, Zosma339g00010, Zosma339g00020, Zosma339g00030, Zosma339g00080, Zosma339g00090, Zosma33g00050, Zosma33g00100, Zosma33g00130, Zosma33g00140, Zosma33g00240, Zosma33g00460, Zosma33g00470, Zosma33g00490, Zosma33g00500, Zosma33g00520,
Zosma33g00610, Zosma33g00690, Zosma33g00720, Zosma33g00790, Zosma33g00850, Zosma33g00920, Zosma33g00970, Zosma33g01030, Zosma33g01080, Zosma33g01240, Zosma33g01350, Zosma340g00120, Zosma342g00010, Zosma342g00020, Zosma342g00090, Zosma342g00100, Zosma342g00120, Zosma342g00140, Zosma342g00160, Zosma344g00070, Zosma345g00020, Zosma345g00070, Zosma345g00110, Zosma345g00130, Zosma345g00140,
Zosma345g00160, Zosma345g00200, Zosma345g00220, Zosma349g00010, Zosma34g00090, Zosma34g00180, Zosma34g00200, Zosma34g00270, Zosma34g00390, Zosma34g00610, Zosma34g00690, Zosma34g00740, Zosma34g00810, Zosma34g00950, Zosma34g01030, Zosma34g01090, Zosma34g01200, Zosma350g00090, Zosma350g00100, Zosma351g00080, Zosma351g00100, Zosma351g00120, Zosma351g00190, Zosma351g00230, Zosma353g00040,
Zosma353g00050, Zosma353g00070, Zosma353g00080, Zosma353g00110, Zosma354g00100, Zosma355g00020, Zosma356g00080, Zosma356g00110, Zosma356g00180, Zosma35g00180, Zosma35g00190, Zosma35g00360, Zosma35g00400, Zosma35g00420, Zosma35g00440, Zosma35g00500, Zosma35g00540, Zosma35g00620, Zosma35g00670, Zosma35g00680, Zosma35g00690, Zosma35g00800, Zosma35g00810, Zosma360g00070, Zosma361g00140,
Zosma362g00020, Zosma366g00070, Zosma366g00090, Zosma366g00100, Zosma367g00020, Zosma368g00010, Zosma36g00100, Zosma36g00110, Zosma36g00140, Zosma36g00280, Zosma36g00290, Zosma36g00310, Zosma36g00470, Zosma36g00690, Zosma36g00720, Zosma36g00730, Zosma36g00860, Zosma372g00120, Zosma373g00060, Zosma373g00130, Zosma373g00260, Zosma373g00270, Zosma374g00100, Zosma375g00060, Zosma375g00080,
Zosma375g00090, Zosma375g00190, Zosma375g00230, Zosma375g00240, Zosma376g00070, Zosma376g00110, Zosma376g00130, Zosma376g00150, Zosma376g00170, Zosma377g00050, Zosma379g00080, Zosma379g00200, Zosma37g00060, Zosma37g00090, Zosma37g00100, Zosma37g00120, Zosma37g00160, Zosma37g00170, Zosma37g00350, Zosma37g00370, Zosma37g00440, Zosma37g00460, Zosma37g00540, Zosma37g00550, Zosma37g00620,
Zosma37g00650, Zosma37g00680, Zosma37g00700, Zosma37g00780, Zosma37g00800, Zosma37g00890, Zosma37g00900, Zosma37g00920, Zosma37g01180, Zosma37g01260, Zosma37g01270, Zosma37g01300, Zosma37g01340, Zosma37g01470, Zosma381g00030, Zosma381g00050, Zosma381g00190, Zosma383g00030, Zosma383g00040, Zosma383g00070, Zosma383g00080, Zosma386g00030, Zosma386g00040, Zosma387g00030, Zosma388g00040,
Zosma388g00060, Zosma388g00070, Zosma389g00130, Zosma38g00030, Zosma38g00080, Zosma38g00090, Zosma38g00100, Zosma38g00130, Zosma38g00190, Zosma38g00210, Zosma38g00220, Zosma38g00230, Zosma38g00270, Zosma38g00280, Zosma38g00360, Zosma38g00420, Zosma38g00490, Zosma38g00570, Zosma38g00590, Zosma38g00600, Zosma38g00610, Zosma38g00660, Zosma38g00740, Zosma38g00890, Zosma38g00900,
Zosma38g00910, Zosma38g00920, Zosma38g00930, Zosma38g00960, Zosma38g00980, Zosma38g00990, Zosma38g01000, Zosma38g01025, Zosma38g01040, Zosma38g01120, Zosma38g01140, Zosma38g01240, Zosma391g00030, Zosma393g00070, Zosma393g00090, Zosma393g00100, Zosma393g00190, Zosma395g00020, Zosma395g00050, Zosma397g00010, Zosma397g00070, Zosma398g00060, Zosma39g00020, Zosma39g00050, Zosma39g00140,
Zosma39g00180, Zosma39g00280, Zosma39g00330, Zosma39g00340, Zosma39g00480, Zosma39g00510, Zosma39g00550, Zosma39g00650, Zosma39g00660, Zosma3g00120, Zosma3g00130, Zosma3g00210, Zosma3g00360, Zosma3g00460, Zosma3g00510, Zosma3g00590, Zosma3g00600, Zosma3g00620, Zosma3g00650, Zosma3g00700, Zosma3g00720, Zosma3g00810, Zosma3g00820, Zosma3g00850, Zosma3g00880,
Zosma3g00910, Zosma3g00960, Zosma3g01100, Zosma3g01210, Zosma3g01280, Zosma3g01290, Zosma3g01330, Zosma3g01450, Zosma3g01480, Zosma3g01530, Zosma3g01660, Zosma3g01680, Zosma3g01770, Zosma3g01850, Zosma3g01860, Zosma3g01870, Zosma3g01920, Zosma3g01960, Zosma3g01970, Zosma3g02030, Zosma3g02090, Zosma400g00040, Zosma401g00080, Zosma401g00140, Zosma401g00150,
Zosma406g00030, Zosma407g00010, Zosma408g00070, Zosma408g00090, Zosma408g00140, Zosma408g00150, Zosma408g00190, Zosma409g00060, Zosma409g00100, Zosma409g00160, Zosma40g00060, Zosma40g00090, Zosma40g00370, Zosma40g00380, Zosma40g00440, Zosma40g00480, Zosma40g00570, Zosma40g00580, Zosma40g00590, Zosma40g00600, Zosma40g00610, Zosma40g00640, Zosma40g00670, Zosma413g00020, Zosma413g00050,
Zosma418g00030, Zosma418g00160, Zosma418g00170, Zosma41g00040, Zosma41g00110, Zosma41g00130, Zosma41g00140, Zosma41g00180, Zosma41g00280, Zosma41g00350, Zosma41g00580, Zosma41g00680, Zosma41g00690, Zosma41g00780, Zosma41g00880, Zosma41g00910, Zosma41g01020, Zosma41g01030, Zosma41g01060, Zosma41g01140, Zosma41g01210, Zosma41g01230, Zosma41g01380, Zosma41g01410, Zosma41g01420,
Zosma425g00010, Zosma425g00040, Zosma425g00050, Zosma425g00100, Zosma425g00140, Zosma425g00170, Zosma425g00190, Zosma425g00210, Zosma427g00010, Zosma427g00030, Zosma427g00150, Zosma427g00160, Zosma42g00040, Zosma42g00050, Zosma42g00100, Zosma42g00310, Zosma42g00350, Zosma42g00480, Zosma42g00570, Zosma42g00590, Zosma42g00600, Zosma42g00700, Zosma42g00710, Zosma42g00760, Zosma42g01020,
Zosma42g01120, Zosma42g01140, Zosma42g01160, Zosma42g01170, Zosma42g01180, Zosma42g01190, Zosma42g01200, Zosma430g00040, Zosma436g00040, Zosma438g00030, Zosma439g00010, Zosma439g00020, Zosma43g00070, Zosma43g00140, Zosma43g00150, Zosma43g00210, Zosma43g00300, Zosma43g00380, Zosma43g00400, Zosma43g00410, Zosma43g00420, Zosma43g00480, Zosma43g00520, Zosma43g00530, Zosma43g00580,
Zosma43g00640, Zosma43g00690, Zosma43g00740, Zosma43g00750, Zosma43g00770, Zosma43g00780, Zosma43g00890, Zosma43g00940, Zosma43g00960, Zosma440g00030, Zosma440g00100, Zosma441g00010, Zosma44g00230, Zosma44g00270, Zosma44g00310, Zosma44g00320, Zosma44g00330, Zosma44g00340, Zosma44g00380, Zosma44g00440, Zosma44g00450, Zosma44g00530, Zosma44g00540, Zosma44g00590, Zosma44g00610,
Zosma44g00620, Zosma44g00750, Zosma44g00810, Zosma44g00870, Zosma44g00950, Zosma44g01020, Zosma44g01070, Zosma44g01180, Zosma44g01300, Zosma44g01310, Zosma44g01380, Zosma44g01430, Zosma44g01450, Zosma44g01460, Zosma44g01470, Zosma44g01480, Zosma44g01580, Zosma44g01610, Zosma44g01630, Zosma450g00040, Zosma450g00070, Zosma451g00020, Zosma452g00040, Zosma452g00080, Zosma452g00110,
Zosma452g00120, Zosma452g00190, Zosma456g00040, Zosma456g00060, Zosma45g00090, Zosma45g00310, Zosma45g00360, Zosma45g00770, Zosma462g00020, Zosma465g00010, Zosma467g00060, Zosma467g00070, Zosma468g00010, Zosma468g00020, Zosma46g00100, Zosma46g00140, Zosma46g00180, Zosma46g00480, Zosma46g00590, Zosma46g00650, Zosma46g00730, Zosma46g00760, Zosma470g00010, Zosma472g00020, Zosma474g00020,
Zosma474g00050, Zosma474g00060, Zosma474g00080, Zosma474g00100, Zosma476g00020, Zosma477g00100, Zosma477g00130, Zosma477g00150, Zosma479g00020, Zosma47g00050, Zosma47g00060, Zosma47g00070, Zosma47g00230, Zosma47g00240, Zosma47g00250, Zosma47g00340, Zosma47g00570, Zosma482g00010, Zosma486g00050, Zosma486g00080, Zosma486g00130, Zosma486g00170, Zosma486g00180, Zosma487g00040, Zosma487g00090,
Zosma48g00030, Zosma48g00070, Zosma48g00120, Zosma48g00130, Zosma48g00180, Zosma48g00190, Zosma48g00230, Zosma48g00250, Zosma48g00280, Zosma48g00290, Zosma48g00300, Zosma48g00580, Zosma48g00590, Zosma48g00600, Zosma48g00780, Zosma48g00790, Zosma490g00010, Zosma490g00060, Zosma493g00020, Zosma499g00010, Zosma49g00020, Zosma49g00080, Zosma49g00180, Zosma49g00270, Zosma49g00320,
Zosma49g00330, Zosma49g00410, Zosma49g00470, Zosma49g00500, Zosma49g00610, Zosma49g00620, Zosma49g00660, Zosma49g00680, Zosma49g00690, Zosma49g00750, Zosma49g00770, Zosma49g00800, Zosma49g00810, Zosma49g01000, Zosma49g01020, Zosma49g01080, Zosma49g01130, Zosma4g00010, Zosma4g00120, Zosma4g00160, Zosma4g00340, Zosma4g00400, Zosma4g00480, Zosma4g00510, Zosma4g00600,
Zosma4g00660, Zosma4g00820, Zosma4g00830, Zosma4g00840, Zosma4g00850, Zosma4g00890, Zosma4g00940, Zosma4g00990, Zosma4g01000, Zosma4g01010, Zosma4g01080, Zosma4g01150, Zosma4g01250, Zosma4g01270, Zosma4g01280, Zosma4g01290, Zosma4g01300, Zosma4g01350, Zosma4g01400, Zosma4g01410, Zosma4g01420, Zosma4g01550, Zosma4g01560, Zosma4g01680, Zosma4g01700,
Zosma4g01760, Zosma4g01820, Zosma4g01870, Zosma4g02060, Zosma4g02090, Zosma509g00010, Zosma50g00010, Zosma50g00060, Zosma50g00070, Zosma50g00130, Zosma50g00140, Zosma50g00180, Zosma50g00190, Zosma50g00280, Zosma50g00310, Zosma50g00320, Zosma50g00330, Zosma50g00430, Zosma50g00760, Zosma50g00830, Zosma50g00840, Zosma50g00890, Zosma50g01080, Zosma513g00060, Zosma517g00010,
Zosma51g00020, Zosma51g00030, Zosma51g00050, Zosma51g00430, Zosma522g00040, Zosma522g00050, Zosma522g00060, Zosma52g00030, Zosma52g00120, Zosma52g00130, Zosma52g00160, Zosma52g00180, Zosma52g00190, Zosma52g00250, Zosma52g00270, Zosma52g00280, Zosma52g00340, Zosma52g00410, Zosma52g00660, Zosma52g00780, Zosma52g00840, Zosma52g00930, Zosma52g01010, Zosma52g01050, Zosma52g01070,
Zosma52g01130, Zosma52g01190, Zosma52g01200, Zosma52g01230, Zosma52g01300, Zosma52g01310, Zosma52g01380, Zosma52g01390, Zosma52g01430, Zosma530g00040, Zosma532g00010, Zosma537g00050, Zosma537g00060, Zosma53g00020, Zosma53g00050, Zosma53g00100, Zosma53g00170, Zosma53g00180, Zosma53g00190, Zosma53g00280, Zosma53g00490, Zosma53g00500, Zosma53g00510, Zosma53g00550, Zosma53g00560,
Zosma53g00690, Zosma53g00700, Zosma53g00730, Zosma53g00740, Zosma53g00750, Zosma53g00790, Zosma53g00800, Zosma53g00810, Zosma53g00890, Zosma53g00980, Zosma53g01060, Zosma545g00070, Zosma548g00040, Zosma548g00060, Zosma548g00070, Zosma548g00080, Zosma54g00020, Zosma54g00070, Zosma54g00080, Zosma54g00100, Zosma54g00150, Zosma54g00350, Zosma54g00440, Zosma54g00490, Zosma54g00670,
Zosma54g00700, Zosma54g00710, Zosma54g00720, Zosma54g00770, Zosma54g00840, Zosma54g00850, Zosma54g00930, Zosma54g00940, Zosma54g00990, Zosma54g01010, Zosma54g01020, Zosma54g01040, Zosma54g01080, Zosma54g01130, Zosma54g01140, Zosma54g01210, Zosma558g00080, Zosma55g00150, Zosma55g00160, Zosma55g00170, Zosma55g00350, Zosma55g00360, Zosma55g00380, Zosma55g00390, Zosma55g00410,
Zosma55g00500, Zosma55g00520, Zosma55g00540, Zosma55g00570, Zosma55g00740, Zosma562g00030, Zosma563g00030, Zosma56g00020, Zosma56g00230, Zosma56g00250, Zosma56g00330, Zosma56g00450, Zosma56g00460, Zosma56g00470, Zosma56g00520, Zosma56g00620, Zosma56g00640, Zosma56g00660, Zosma56g00680, Zosma56g00690, Zosma56g00700, Zosma56g00710, Zosma56g00740, Zosma56g00780, Zosma56g00790,
Zosma56g00840, Zosma56g00870, Zosma56g00900, Zosma56g01040, Zosma56g01140, Zosma56g01150, Zosma56g01230, Zosma56g01270, Zosma56g01300, Zosma56g01330, Zosma56g01370, Zosma56g01450, Zosma56g01490, Zosma56g01500, Zosma56g01550, Zosma573g00020, Zosma573g00070, Zosma573g00090, Zosma575g00050, Zosma57g00160, Zosma57g00170, Zosma57g00360, Zosma57g00380, Zosma57g00400, Zosma57g00410,
Zosma57g00420, Zosma57g00440, Zosma57g00490, Zosma57g00710, Zosma584g00020, Zosma584g00030, Zosma586g00020, Zosma589g00010, Zosma58g00090, Zosma58g00130, Zosma58g00400, Zosma58g00520, Zosma58g00530, Zosma58g00720, Zosma58g00730, Zosma58g00790, Zosma58g00840, Zosma58g00970, Zosma58g00980, Zosma59g00070, Zosma59g00250, Zosma59g00280, Zosma59g00300, Zosma59g00440, Zosma59g00450,
Zosma59g00520, Zosma59g00550, Zosma59g00580, Zosma59g00670, Zosma59g00720, Zosma59g00750, Zosma59g00830, Zosma5g00060, Zosma5g00210, Zosma5g00310, Zosma5g00330, Zosma5g00340, Zosma5g00480, Zosma5g00490, Zosma5g00770, Zosma5g00810, Zosma5g00820, Zosma5g00920, Zosma5g00970, Zosma5g01020, Zosma5g01050, Zosma5g01060, Zosma5g01100, Zosma5g01170, Zosma5g01210,
Zosma5g01250, Zosma5g01440, Zosma5g01480, Zosma5g01490, Zosma5g01520, Zosma5g01580, Zosma5g01700, Zosma5g01710, Zosma5g01720, Zosma5g01730, Zosma5g01800, Zosma5g01890, Zosma5g01940, Zosma5g02030, Zosma5g02140, Zosma5g02160, Zosma5g02190, Zosma5g02200, Zosma5g02250, Zosma5g02290, Zosma5g02300, Zosma5g02310, Zosma5g02350, Zosma5g02380, Zosma5g02400,
Zosma5g02480, Zosma5g02520, Zosma5g02540, Zosma5g02570, Zosma5g02610, Zosma5g02620, Zosma5g02640, Zosma5g02800, Zosma5g02900, Zosma5g02910, Zosma5g02940, Zosma5g02960, Zosma5g03010, Zosma5g03030, Zosma5g03070, Zosma602g00020, Zosma605g00040, Zosma60g00030, Zosma60g00040, Zosma60g00180, Zosma60g00230, Zosma60g00330, Zosma60g00340, Zosma60g00370, Zosma60g00380,
Zosma60g00400, Zosma60g00420, Zosma60g00470, Zosma60g00480, Zosma60g00540, Zosma60g00610, Zosma60g00620, Zosma61g00020, Zosma61g00070, Zosma61g00130, Zosma61g00150, Zosma61g00180, Zosma61g00220, Zosma623g00030, Zosma623g00040, Zosma623g00050, Zosma62g00060, Zosma62g00250, Zosma62g00390, Zosma62g00430, Zosma63g00180, Zosma63g00220, Zosma63g00420, Zosma63g00430, Zosma63g00650,
Zosma63g00660, Zosma63g00690, Zosma643g00040, Zosma64g00020, Zosma64g00200, Zosma64g00210, Zosma64g00320, Zosma64g00380, Zosma64g00390, Zosma64g00400, Zosma64g00480, Zosma64g00490, Zosma64g00670, Zosma64g00680, Zosma64g00690, Zosma64g00720, Zosma64g00740, Zosma64g00790, Zosma64g00900, Zosma65g00030, Zosma65g00230, Zosma65g00250, Zosma65g00260, Zosma65g00300, Zosma65g00310,
Zosma65g00340, Zosma65g00350, Zosma65g00360, Zosma65g00400, Zosma65g00410, Zosma65g00520, Zosma65g00600, Zosma65g00610, Zosma65g00630, Zosma65g00670, Zosma65g00690, Zosma65g00700, Zosma65g00750, Zosma65g00770, Zosma65g00800, Zosma65g00840, Zosma65g00870, Zosma65g00980, Zosma65g01050, Zosma66g00070, Zosma66g00090, Zosma66g00150, Zosma66g00180, Zosma66g00220, Zosma66g00230,
Zosma66g00280, Zosma66g00350, Zosma66g00390, Zosma66g00480, Zosma66g00490, Zosma66g00610, Zosma674g00020, Zosma678g00010, Zosma678g00020, Zosma67g00030, Zosma67g00040, Zosma67g00140, Zosma67g00170, Zosma67g00290, Zosma67g00400, Zosma67g00600, Zosma6818g00010, Zosma68g00190, Zosma68g00240, Zosma68g00460, Zosma68g00550, Zosma68g00560, Zosma68g00670, Zosma68g00840, Zosma68g00860,
Zosma694g00030, Zosma699g00020, Zosma699g00030, Zosma69g00030, Zosma69g00060, Zosma69g00070, Zosma69g00080, Zosma69g00150, Zosma69g00160, Zosma69g00190, Zosma69g00330, Zosma69g00410, Zosma69g00420, Zosma69g00520, Zosma69g00600, Zosma69g00610, Zosma69g00850, Zosma69g00880, Zosma69g01000, Zosma69g01010, Zosma6g00080, Zosma6g00110, Zosma6g00210, Zosma6g00220, Zosma6g00230,
Zosma6g00330, Zosma6g00390, Zosma6g00520, Zosma6g00600, Zosma6g00640, Zosma6g00650, Zosma6g00660, Zosma6g00670, Zosma6g00800, Zosma6g00810, Zosma6g01080, Zosma6g01130, Zosma6g01250, Zosma6g01360, Zosma6g01370, Zosma6g01380, Zosma6g01700, Zosma6g01740, Zosma6g01770, Zosma6g01800, Zosma6g01830, Zosma6g01840, Zosma6g01940, Zosma6g02260, Zosma6g02270,
Zosma6g02280, Zosma6g02300, Zosma6g02320, Zosma70g00070, Zosma70g00080, Zosma70g00250, Zosma70g00380, Zosma70g00400, Zosma70g00410, Zosma70g00470, Zosma70g00620, Zosma70g00660, Zosma70g00670, Zosma70g00680, Zosma70g00720, Zosma70g00820, Zosma70g00830, Zosma71g00020, Zosma71g00040, Zosma71g00090, Zosma71g00170, Zosma71g00340, Zosma71g00390, Zosma71g00460, Zosma71g00470,
Zosma722g00040, Zosma72g00050, Zosma72g00070, Zosma72g00170, Zosma72g00210, Zosma72g00250, Zosma72g00390, Zosma72g00480, Zosma72g00540, Zosma72g00640, Zosma72g00690, Zosma72g00700, Zosma72g00750, Zosma730g00030, Zosma730g00040, Zosma74g00070, Zosma74g00120, Zosma74g00180, Zosma74g00190, Zosma74g00210, Zosma74g00240, Zosma74g00250, Zosma74g00370, Zosma74g00380, Zosma74g00390,
Zosma74g00410, Zosma74g00450, Zosma74g00550, Zosma74g00810, Zosma74g00820, Zosma74g00890, Zosma74g00910, Zosma74g00920, Zosma74g01050, Zosma74g01060, Zosma74g01110, Zosma74g01120, Zosma74g01130, Zosma74g01170, Zosma74g01220, Zosma75g00050, Zosma75g00070, Zosma75g00100, Zosma75g00110, Zosma75g00120, Zosma75g00220, Zosma75g00370, Zosma75g00380, Zosma75g00390, Zosma75g00550,
Zosma75g00710, Zosma75g00720, Zosma75g00780, Zosma75g00790, Zosma767g00030, Zosma767g00040, Zosma76g00070, Zosma76g00270, Zosma76g00330, Zosma76g00340, Zosma76g00590, Zosma76g00690, Zosma76g00710, Zosma76g00830, Zosma76g01000, Zosma77g00030, Zosma77g00110, Zosma77g00260, Zosma77g00270, Zosma77g00400, Zosma77g00450, Zosma77g00490, Zosma77g00640, Zosma77g00650, Zosma77g00710,
Zosma77g00750, Zosma77g00780, Zosma77g00830, Zosma77g00880, Zosma77g00890, Zosma77g00900, Zosma77g00940, Zosma77g00950, Zosma782g00030, Zosma78g00070, Zosma78g00120, Zosma78g00230, Zosma78g00240, Zosma78g00280, Zosma78g00290, Zosma78g00390, Zosma78g00430, Zosma78g00660, Zosma78g00670, Zosma78g00680, Zosma78g00830, Zosma78g00840, Zosma78g00920, Zosma78g00980, Zosma78g00990,
Zosma79g00110, Zosma79g00150, Zosma79g00320, Zosma79g00350, Zosma79g00360, Zosma79g00430, Zosma79g00440, Zosma79g00500, Zosma79g00530, Zosma79g00570, Zosma79g00580, Zosma79g00620, Zosma79g00700, Zosma7g00060, Zosma7g00120, Zosma7g00200, Zosma7g00250, Zosma7g00260, Zosma7g00270, Zosma7g00280, Zosma7g00360, Zosma7g00400, Zosma7g00410, Zosma7g00490, Zosma7g00500,
Zosma7g00530, Zosma7g00760, Zosma7g00850, Zosma7g00890, Zosma7g00950, Zosma7g01280, Zosma7g01380, Zosma7g01390, Zosma7g01430, Zosma7g01460, Zosma7g01470, Zosma7g01480, Zosma7g01560, Zosma7g01680, Zosma7g01700, Zosma7g01790, Zosma7g01870, Zosma80g00060, Zosma80g00070, Zosma80g00080, Zosma80g00150, Zosma80g00170, Zosma80g00190, Zosma80g00220, Zosma80g00270,
Zosma80g00580, Zosma8124g00010, Zosma81g00090, Zosma81g00130, Zosma81g00140, Zosma81g00210, Zosma81g00220, Zosma81g00320, Zosma81g00350, Zosma81g00400, Zosma81g00420, Zosma81g00470, Zosma81g00510, Zosma81g00560, Zosma81g00660, Zosma81g00680, Zosma81g00740, Zosma81g00750, Zosma81g00790, Zosma81g00830, Zosma81g00890, Zosma81g00900, Zosma81g00930, Zosma81g00940, Zosma81g01020,
Zosma81g01030, Zosma81g01040, Zosma81g01060, Zosma81g01230, Zosma8216g00010, Zosma82g00080, Zosma82g00200, Zosma82g00210, Zosma82g00220, Zosma82g00330, Zosma82g00340, Zosma82g00390, Zosma82g00400, Zosma82g00420, Zosma82g00480, Zosma82g00590, Zosma82g00700, Zosma82g00780, Zosma82g00850, Zosma82g00860, Zosma82g00880, Zosma83g00020, Zosma83g00070, Zosma83g00220, Zosma83g00260,
Zosma83g00410, Zosma83g00600, Zosma84g00200, Zosma84g00280, Zosma84g00370, Zosma84g00470, Zosma85g00120, Zosma85g00150, Zosma85g00190, Zosma85g00200, Zosma85g00220, Zosma85g00230, Zosma85g00380, Zosma85g00390, Zosma85g00480, Zosma85g00540, Zosma85g00550, Zosma85g00560, Zosma85g00610, Zosma85g00620, Zosma85g00650, Zosma85g00660, Zosma85g00740, Zosma85g00780, Zosma85g00790,
Zosma85g00840, Zosma85g00890, Zosma85g00930, Zosma85g01030, Zosma85g01080, Zosma85g01120, Zosma85g01160, Zosma85g01170, Zosma85g01200, Zosma860g00020, Zosma86g00120, Zosma86g00200, Zosma86g00310, Zosma86g00320, Zosma86g00360, Zosma86g00370, Zosma86g00380, Zosma86g00510, Zosma86g00520, Zosma86g00540, Zosma86g00550, Zosma86g00660, Zosma86g00700, Zosma87g00060, Zosma87g00120,
Zosma87g00240, Zosma87g00270, Zosma87g00290, Zosma87g00300, Zosma87g00350, Zosma87g00380, Zosma87g00510, Zosma87g00560, Zosma87g00570, Zosma87g00580, Zosma87g00600, Zosma87g00610, Zosma87g00620, Zosma87g00630, Zosma87g00670, Zosma87g00680, Zosma87g00710, Zosma87g00720, Zosma87g00730, Zosma87g00850, Zosma87g00880, Zosma87g00930, Zosma87g00940, Zosma87g00970, Zosma87g01080,
Zosma88g00010, Zosma88g00100, Zosma88g00160, Zosma88g00170, Zosma88g00390, Zosma88g00400, Zosma88g00440, Zosma88g00470, Zosma88g00530, Zosma88g00570, Zosma88g00730, Zosma88g00770, Zosma89g00030, Zosma89g00040, Zosma89g00080, Zosma89g00090, Zosma89g00250, Zosma89g00310, Zosma89g00350, Zosma89g00360, Zosma89g00410, Zosma89g00680, Zosma89g00690, Zosma89g00720, Zosma89g00930,
Zosma89g00940, Zosma89g00990, Zosma89g01020, Zosma89g01110, Zosma89g01310, Zosma89g01320, Zosma8g00030, Zosma8g00040, Zosma8g00250, Zosma8g00300, Zosma8g00310, Zosma8g00400, Zosma8g00670, Zosma8g00790, Zosma8g00800, Zosma8g00830, Zosma8g00990, Zosma8g01260, Zosma8g01300, Zosma8g01310, Zosma8g01440, Zosma8g01770, Zosma8g01850, Zosma8g01950, Zosma8g01960,
Zosma900g00010, Zosma90g00210, Zosma90g00250, Zosma91g00040, Zosma91g00050, Zosma91g00080, Zosma91g00090, Zosma91g00260, Zosma91g00270, Zosma91g00300, Zosma91g00370, Zosma91g00500, Zosma91g00550, Zosma91g00560, Zosma91g00620, Zosma91g00630, Zosma91g00660, Zosma91g00700, Zosma91g00750, Zosma91g00810, Zosma91g00900, Zosma92g00250, Zosma92g00310, Zosma92g00320, Zosma92g00430,
Zosma92g00490, Zosma92g00530, Zosma92g00680, Zosma92g00810, Zosma92g00870, Zosma92g00910, Zosma92g00920, Zosma93g00010, Zosma93g00160, Zosma93g00210, Zosma93g00240, Zosma93g00320, Zosma93g00330, Zosma93g00340, Zosma93g00360, Zosma93g00380, Zosma93g00410, Zosma93g00500, Zosma93g00510, Zosma93g00560, Zosma93g00620, Zosma93g00900, Zosma93g00910, Zosma94g00030, Zosma94g00170,
Zosma94g00370, Zosma94g00460, Zosma94g00470, Zosma94g00560, Zosma94g00570, Zosma95g00030, Zosma95g00180, Zosma95g00200, Zosma95g00210, Zosma95g00220, Zosma95g00310, Zosma95g00330, Zosma95g00470, Zosma95g00550, Zosma95g00600, Zosma95g00610, Zosma95g00640, Zosma96g00200, Zosma96g00250, Zosma96g00330, Zosma96g00350, Zosma96g00440, Zosma96g00500, Zosma96g00510, Zosma96g00560,
Zosma96g00580, Zosma96g00590, Zosma96g00690, Zosma96g00700, Zosma96g00720, Zosma96g00730, Zosma97g00020, Zosma97g00040, Zosma97g00100, Zosma97g00270, Zosma97g00440, Zosma97g00450, Zosma97g00500, Zosma97g00530, Zosma97g00580, Zosma97g00620, Zosma97g00720, Zosma97g00740, Zosma97g00770, Zosma97g00890, Zosma97g00930, Zosma983g00010, Zosma98g00050, Zosma98g00060, Zosma98g00080,
Zosma98g00090, Zosma98g00170, Zosma98g00180, Zosma98g00200, Zosma98g00210, Zosma98g00240, Zosma98g00290, Zosma98g00370, Zosma98g00380, Zosma98g00390, Zosma98g00520, Zosma98g00530, Zosma9953g00010, Zosma9953g00020, Zosma9971g00010, Zosma99g00020, Zosma99g00030, Zosma99g00120, Zosma99g00350, Zosma99g00370, Zosma99g00450, Zosma99g00470, Zosma99g00650, Zosma99g00710, Zosma99g00740,
Zosma99g00790, Zosma99g00990, Zosma9g00100, Zosma9g00110, Zosma9g00160, Zosma9g00190, Zosma9g00240, Zosma9g00340, Zosma9g00570, Zosma9g00630, Zosma9g00790, Zosma9g00910, Zosma9g00920, Zosma9g01030, Zosma9g01050, Zosma9g01060, Zosma9g01160, Zosma9g01220, Zosma9g01250, Zosma9g01310, Zosma9g01330, Zosma9g01340, Zosma9g01350, Zosma9g01360, Zosma9g01380,
Zosma9g01640, Zosma9g01680
